MapMan bin: 5 > 7 > 1 > 1
Species: Solanum tuberosum
Database: MapMan bin assignment (Mercator4 v7, UniTato)
Identifier: 5.7.1.1
Parent bin: Lipid metabolism > cytoplasmic lipid droplet-associated activities > lipid droplet-plasma membrane tethering complex

Genes assigned to this bin (1):
- Soltu.DM.04G020490
